MapMan bin: Cell cycle organisation > DNA replication > maturation > ribonuclease H2 complex > subunit B
Species: Brassica oleracea
Database: MapMan bin assignment (PLAZA 5.0)
Identifier: 13.2.4.1.2
Parent bin: Cell cycle organisation > DNA replication > maturation > ribonuclease H2 complex

Genes assigned to this bin (2):
- BolC7t45584H
- BolC1t01393H
